EMBL GEMs Aquimarina latercula DSM 2041: PHAs Metabolism
Organism: Aquimarina latercula DSM 2041
10 reactions and 2 genes.
The model file names no subsystems; reactions are grouped by the subsystem or pathway that their identifiers have in BiGG, VMH, KEGG or MetaCyc, so a group may be only a fragment of its pathway.

- (R)-3-Hydroxydecanoyl-[acyl-carrier protein] + Coenzyme A ⇌ Acyl carrier protein + (R)-Hydroxydecanoyl-CoA in the cytosol. 3 Hydroxyacyl ACPCoA Transacylase, encoded by WP_081415534.1.
- (R)-3-Hydroxydodecanoyl-[acyl-carrier protein] + Coenzyme A ⇌ Acyl carrier protein + (R)-3-Hydroxydodecanoyl-CoA in the cytosol. 3 Hydroxyacyl ACPCoA Transacylase, encoded by WP_081415534.1.
- (R)-3-Hydroxytetradecanoyl-[acyl-carrier protein] + Coenzyme A ⇌ Acyl carrier protein + (R)-3-hydroxytetradecanoyl-coa in the cytosol. 3 Hydroxyacyl ACPCoA Transacylase, encoded by WP_081415534.1.
- (R)-3-Hydroxyhexanoyl-[acyl-carrier protein] + Coenzyme A ⇌ Acyl carrier protein + (R)-Hydroxyhexanoyl-CoA in the cytosol. 3 Hydroxyacyl ACPCoA Transacylase, encoded by WP_081415534.1.
- (R)-3-Hydroxyoctanoyl-[acyl-carrier protein] + Coenzyme A ⇌ Acyl carrier protein + (R)-Hydroxyoctanoyl-CoA in the cytosol. 3 Hydroxyacyl ACPCoA Transacylase, encoded by WP_081415534.1.
- 3-Oxooctanoyl-CoA + H+ + Nicotinamide adenine dinucleotide phosphate - reduced ⇌ Nicotinamide adenine dinucleotide phosphate + (R)-Hydroxyoctanoyl-CoA in the cytosol. 3R  3 Hydroxyacyl CoANADP oxidoreductase (EC 1.1.1.36), encoded by WP_027392022.1.
- 3-Oxohexanoyl-CoA + H+ + Nicotinamide adenine dinucleotide phosphate - reduced ⇌ Nicotinamide adenine dinucleotide phosphate + (R)-Hydroxyhexanoyl-CoA in the cytosol. 3R  3 Hydroxyacyl CoANADP oxidoreductase (EC 1.1.1.36), encoded by WP_027392022.1.
- 3-Oxotetradecanoyl-CoA + H+ + Nicotinamide adenine dinucleotide phosphate - reduced ⇌ Nicotinamide adenine dinucleotide phosphate + (R)-3-hydroxytetradecanoyl-coa in the cytosol. 3R  3 Hydroxyacyl CoANADP oxidoreductase (EC 1.1.1.36), encoded by WP_027392022.1.
- 3-Oxododecanoyl-CoA + H+ + Nicotinamide adenine dinucleotide phosphate - reduced ⇌ Nicotinamide adenine dinucleotide phosphate + (R)-3-Hydroxydodecanoyl-CoA in the cytosol. R  Hydroxyacyl CoANADP oxidoreductase, encoded by WP_027392022.1.
- 3-Oxodecanoyl-CoA + H+ + Nicotinamide adenine dinucleotide phosphate - reduced ⇌ Nicotinamide adenine dinucleotide phosphate + (R)-Hydroxydecanoyl-CoA in the cytosol. 3R  3 Hydroxyacyl CoANADP oxidoreductase (EC 1.1.1.36), encoded by WP_027392022.1.

Genes: WP_081415534.1, WP_027392022.1